Protein biosynthesis > translation initiation > Pre-Initiation Complex (PIC) module > eIF2 Met-tRNA binding factor activity > eIF2-GDP recycling complex (eIF2B) > component eIF2B-alpha
Calamus simplicifolius, MapMan bin assignment (PLAZA 5.0)

Identifier: 17.4.1.2.3.1
Parent bin: Protein biosynthesis > translation initiation > Pre-Initiation Complex (PIC) module > eIF2 Met-tRNA binding factor activity > eIF2-GDP recycling complex (eIF2B)

Genes assigned to this bin (2):
- CALSI_Maker00000595
- CALSI_Maker00031406
